Propanoate degradation in Arthrobacter crystallopoietes BAB-32

Class: Organic acid metabolism. Proteins placed by automatic annotation (unreviewed entries).

Member: aconitate hydratase (EC 4.2.1.3). Genes: D477_015346 (N1UWC4), D477_010561 (N1V7S9)
  citrate = D-threo-isocitrate [RHEA:10336]
Member: methylisocitrate lyase (EC 4.1.3.30). Genes: D477_016870 (N1UYZ7)
  (2S,3R)-3-hydroxybutane-1,2,3-tricarboxylate = pyruvate + succinate [RHEA:16809]
Member: 3-isopropylmalate dehydratase (EC 4.2.1.33). Genes: leuC (D477_019156, N1UU88)
  (2R,3S)-3-isopropylmalate = (2S)-2-isopropylmalate [RHEA:32287]
Other members. Genes: D477_015164 (N1V558)
